Organism: Venturia effusa. Proteins placed by automatic annotation (unreviewed entries).

Sub-pathway: 4-aminobenzoate from chorismate
Step 1 of 2: aminodeoxychorismate synthase (EC 2.6.1.85). Genes: FKW77_002332 (A0A517LMD1)
  chorismate + L-glutamine = 4-amino-4-deoxychorismate + L-glutamate [RHEA:11672]

Sub-pathway: 7,8-dihydrofolate from 2-amino-4-hydroxy-6-hydroxymethyl-7,8-dihydropteridine diphosphate and 4-aminobenzoate
Step 1 of 2: dihydropteroate synthase (EC 2.5.1.15); 2-amino-4-hydroxy-6-hydroxymethyldihydropteridine diphosphokinase (EC 2.7.6.3); dihydroneopterin aldolase (EC 4.1.2.25). Genes: FKW77_004397 (A0A517L160)
  (7,8-dihydropterin-6-yl)methyl diphosphate + 4-aminobenzoate = 7,8-dihydropteroate + diphosphate [RHEA:19949]
  6-hydroxymethyl-7,8-dihydropterin + ATP = (7,8-dihydropterin-6-yl)methyl diphosphate + AMP + H(+) [RHEA:11412]
  7,8-dihydroneopterin = 6-hydroxymethyl-7,8-dihydropterin + glycolaldehyde [RHEA:10540]

Not placed at a step:
Other members. Genes: FKW77_006862 (A0A517LHH1)

Pathway: tetrahydrofolate biosynthesis (cofactor biosynthesis) in Venturia effusa.
